Target: Itga7
Organism: Rattus norvegicus (translated from human by orthology)
Identifier: Q63258
Protein name: Integrin alpha-7

Regulation collected from pathway and interaction resources:
1. Comp activates Itga7 [Cellinker, Wang; PMID 20019333]
2. Csk (Tyrosine-protein kinase CSK) activates Itga7 [Adhesome; PMID 10592173]
3. Lama1 activates Itga7 [CellTalkDB, Fantom5, HPMR, Ramilowski2015, STRING, Wang, connectomeDB2020, iTALK; PMID 11278916]
4. Lama2 activates Itga7 [CellTalkDB, Fantom5, HPMR, Ramilowski2015, STRING, Wang, connectomeDB2020, iTALK; PMID 11278916]
5. Lamb1 activates Itga7 [CellTalkDB, Fantom5, STRING, Wang, iTALK; PMID 32196115]
6. Lamc1 activates Itga7 [CellTalkDB, Fantom5, STRING, Wang, iTALK; PMID 32196115]
7. Tnc activates Itga7 [CellTalkDB, Cellinker, Fantom5, Ramilowski2015, STRING, Wang, connectomeDB2020, iTALK; PMID 14715956]
8. Signalling regulators without a cited paper, each activates Itga7: A0A8I6G4F0, A6I359, A6ID49, A6JH29, A6JKB7, A6K5S7, A6KIE5, A6KMB1, Chad, Col11a1, Col1a1, Col1a2, Col2a1, Col3a1, Col4a1, Col4a2, Col4a4, Col4a6, Col5a1, Col5a2, Col5a3, Col6a2, Col6a3, Col6a6, Fn1, Lamc2, Lamc3, Reln, Spp1, Thbs1, Thbs2, Thbs4, Tnn, Vtn, Vwf [Wang]; Dusp18 [Fantom5, HPMR, Wang, iTALK]
9. Signalling regulators without a cited paper, each inhibits Itga7: Cbl [Wang]
10. A0A0G2JSI8 regulates transcription of Itga7 [HTRIdb; PMID 20610535]
11. A0A8I5ZWY7 represses transcription of Itga7 [SIGNOR; PMID 16129691]
12. E2f4 regulates transcription of Itga7 [HTRIdb; PMID 17531812]
13. Myc (Myc proto-oncogene protein) represses transcription of Itga7 [SIGNOR; PMID 14525975]
14. Myod1 induces transcription of Itga7 [SIGNOR; PMID 8798472]
15. Myog induces transcription of Itga7 [SIGNOR; PMID 8798472]
16. Binding partners, no direction known: Fhl2 [Adhesome, DIP, HINT, HPRD, InnateDB, Lit-BM-17, SPIKE, Wang; PMID 10906324, 15117962, 16713569]; Fhl3 [HPRD, Lit-BM-17; PMID 15117962]; Itgb1 [Adhesome, Wang; PMID 11278916]